One subsystem of EMBL GEMs Parabacteroides chartae DSM 24967, a genome-scale metabolic model of Parabacteroides chartae DSM 24967: 4 reactions and 7 genes.
The model file names no subsystems; reactions are grouped by the subsystem or pathway that their identifiers have in BiGG, VMH, KEGG or MetaCyc, so a group may be only a fragment of its pathway.

1. Fumarate reductase / succinate dehydrogenase (irreversible) (periplasmic, membrane potential dissipating)
   Menaquinone 8 [cytosol] + Succinate [cytosol] + 2 H+ [periplasm] → Fumarate [cytosol] + 2 H+ [cytosol] + Menaquinol 8 [cytosol]
   Genes: B5X57_RS12740 and B5X57_RS12745 and B5X57_RS12750

2. Glycerol-3-phosphate dehydrogenase (FAD), EC 1.1.99.5
   FAD + Glycerol 3-phosphate → Dihydroxyacetone phosphate + FADH2  (cytosol)
   Genes: B5X57_RS13200

3. Inositol 2-dehydrogenase, EC 1.1.1.18
   Myo-Inositol + NAD+ → H+ + NADH + 2-Inosose  (cytosol)
   Genes: WP_079682019.1 or B5X57_RS13780

4. Pyruvate,phosphate dikinase., EC 2.7.9.1
   ATP + Phosphate + Pyruvate → AMP + H+ + Phosphoenolpyruvate + Diphosphate  (cytosol)
   Genes: ppdK

Subsystem: Central Metabolism